Organism: Homo sapiens

Components:
- DYNC1I1 (Cytoplasmic dynein 1 intermediate chain 1, UniProt O14576)
- DYNC1LI2 (Cytoplasmic dynein 1 light intermediate chain 2, UniProt O43237)
- DYNLT3 (Dynein light chain Tctex-type 3, UniProt P51808)
- PCBP4 (Poly(rC)-binding protein 4, UniProt P57723)
- DYNLT1 (Dynein light chain Tctex-type 1, UniProt P63172)
- DYNC1I2 (Cytoplasmic dynein 1 intermediate chain 2, UniProt Q13409)
- DYNC1H1 (Cytoplasmic dynein 1 heavy chain 1, UniProt Q14204)
- DYNLT5 (Dynein light chain Tctex-type 5, UniProt Q8N7M0)
- DYNC2I1 (Cytoplasmic dynein 2 intermediate chain 1, UniProt Q8WVS4)
- DYNC2I2 (Cytoplasmic dynein 2 intermediate chain 2, UniProt Q96EX3)
- DYNLRB1 (Dynein light chain roadblock-type 1, UniProt Q9NP97)
- C2CD2 (C2 domain-containing protein 2, UniProt Q9Y426)
- DYNC1LI1 (Cytoplasmic dynein 1 light intermediate chain 1, UniProt Q9Y6G9)

hu.MAP: huMAP3_11519.1
Evidence: machine learning method evidence used in automatic assertion (ECO:0008004)

Complex: Predicted complex C2CD2-DYNC1H1-DYNC1I1-DYNC1I2 and others
Complex Portal accession: CPX-13229